(R,R)-butane-2,3-diol biosynthesis in Lonsdalea quercina

Class: Polyol metabolism. Proteins placed by automatic annotation (unreviewed entries).

Sub-pathway: (R,R)-butane-2,3-diol from pyruvate
Step 2 of 3: acetolactate decarboxylase (EC 4.1.1.5). Genes: SAMN02982996_02291 (A0A1H4DFH2)
  (2S)-2-acetolactate + H(+) = (R)-acetoin + CO2 [RHEA:21580]
